Tyrosine metabolism - Globicatella sanguinis
KEGG pathway gsg00350
Organism: Globicatella sanguinis (Prokaryotes > Bacteria > Bacilli > Globicatella)
Projected from a reference pathway through KEGG orthologs, so not all of it need apply to this organism.
Only part of this genome's gene assignments is listed here.
Class: Metabolism > Amino acid metabolism

## Reactions
  3,4-Dihydroxyphenylethyleneglycol <=> 3,4-Dihydroxymandelaldehyde. 3,4-Dihydroxyphenylethyleneglycol + NAD+ <=> 3,4-Dihydroxymandelaldehyde + NADH + H+ (R04880, EC 1.1.1.1). Catalysed by acetaldehyde dehydrogenase / alcohol dehydrogenase: adhE (CYJ72_001500).
